Pathway: Thiamine metabolism - Halobacterium noricense
KEGG pathway hno00730
Organism: Halobacterium noricense (Prokaryotes > Archaea > Methanobacteriota > Halobacterium)
Genes are placed on KEGG's reference pathway by orthology. The organism may not use every step.
Class: Metabolism > Metabolism of cofactors and vitamins

[Thiamine biosynthesis, archaea, AIR (+ NAD+) => TMP/TPP (module M00896, complete in this genome)]
1) Glycine + NAD+ => ADP-5-ethyl-4-methylthiazole-2-carboxylate. NAD+ + Glycine + Hydrogen sulfide <=> Nicotinamide + ADP-5-ethyl-4-methylthiazole-2-carboxylate + 3 H2O (R12026, EC 2.4.2.59). Catalysed by sulfide-dependent adenosine diphosphate thiazole synthase: LT974_00705.
2) ADP-5-ethyl-4-methylthiazole-2-carboxylate => 2-(2-Carboxy-4-methylthiazol-5-yl)ethyl phosphate. Reaction R10711. No gene is listed for this step.
3) New starting compound: Aminoimidazole ribotide => 4-Amino-2-methyl-5-(phosphooxymethyl)pyrimidine. Aminoimidazole ribotide + S-Adenosyl-L-methionine <=> 4-Amino-2-methyl-5-(phosphooxymethyl)pyrimidine + 5'-Deoxyadenosine + L-Methionine + Formate + CO (R03472, EC 4.1.99.17). Catalysed by phosphomethylpyrimidine synthase: thiC (LT974_04595).
4) 4-Amino-2-methyl-5-(phosphooxymethyl)pyrimidine => 4-Amino-5-hydroxymethyl-2-methylpyrimidine diphosphate. ATP + 4-Amino-2-methyl-5-(phosphooxymethyl)pyrimidine <=> ADP + 4-Amino-5-hydroxymethyl-2-methylpyrimidine diphosphate (R04509, EC 2.7.4.7). Catalysed by hydroxymethylpyrimidine kinase / phosphomethylpyrimidine kinase / thiamine-phosphate diphosphorylase: thiD (LT974_00710).
5) 4-Amino-5-hydroxymethyl-2-methylpyrimidine diphosphate + 2-(2-Carboxy-4-methylthiazol-5-yl)ethyl phosphate => Thiamin monophosphate. 4-Amino-5-hydroxymethyl-2-methylpyrimidine diphosphate + 2-(2-Carboxy-4-methylthiazol-5-yl)ethyl phosphate <=> Thiamin monophosphate + Diphosphate + CO2 (R10712, EC 2.5.1.3). Catalysed by hydroxymethylpyrimidine kinase / phosphomethylpyrimidine kinase / thiamine-phosphate diphosphorylase: thiD.
6) Thiamin monophosphate => Thiamin diphosphate. ATP + Thiamin monophosphate <=> ADP + Thiamin diphosphate (R00617, EC 2.7.4.16). Catalysed by thiamine-monophosphate kinase: thiL (LT974_13390).

[Thiamine salvage pathway, HMP/HET => TMP (module M00899, partly present)]
1) 5-(2-Hydroxyethyl)-4-methylthiazole => 4-Methyl-5-(2-phosphooxyethyl)thiazole. Reaction R04448. No gene is listed for this step.
2) New starting compound: 4-Amino-5-hydroxymethyl-2-methylpyrimidine => 4-Amino-2-methyl-5-(phosphooxymethyl)pyrimidine. ATP + 4-Amino-5-hydroxymethyl-2-methylpyrimidine <=> ADP + 4-Amino-2-methyl-5-(phosphooxymethyl)pyrimidine (R03471, EC 2.7.1.49). Catalysed by hydroxymethylpyrimidine kinase / phosphomethylpyrimidine kinase / thiamine-phosphate diphosphorylase: thiD.
3) 4-Amino-2-methyl-5-(phosphooxymethyl)pyrimidine => 4-Amino-5-hydroxymethyl-2-methylpyrimidine diphosphate. Reaction R04509 (thiD), as in step 4 of module M00896.
4) 4-Amino-5-hydroxymethyl-2-methylpyrimidine diphosphate + 4-Methyl-5-(2-phosphooxyethyl)thiazole => Thiamin monophosphate. 4-Amino-5-hydroxymethyl-2-methylpyrimidine diphosphate + 4-Methyl-5-(2-phosphooxyethyl)thiazole <=> Diphosphate + Thiamin monophosphate (R03223, EC 2.5.1.3). Catalysed by hydroxymethylpyrimidine kinase / phosphomethylpyrimidine kinase / thiamine-phosphate diphosphorylase: thiD.

[Further reactions]
Adenylyl-[sulfur-carrier protein] => Thiocarboxy-[sulfur-carrier protein]. [Enzyme]-S-sulfanylcysteine + Adenylyl-[sulfur-carrier protein] + Reduced acceptor <=> AMP + Thiocarboxy-[sulfur-carrier protein] + [Enzyme]-cysteine + Acceptor (R07461, EC 2.8.1.4). Catalysed by tRNA uracil 4-sulfurtransferase: LT974_09170.
Thiamin diphosphate => Thiamin triphosphate. Thiamin diphosphate + ADP <=> Thiamin triphosphate + AMP (R11319, EC 2.7.4.3). Catalysed by adenylate kinase: LT974_12015.
Thiamine => 4-Amino-5-hydroxymethyl-2-methylpyrimidine + 5-(2-Hydroxyethyl)-4-methylthiazole. Thiamine + H2O <=> 4-Amino-5-hydroxymethyl-2-methylpyrimidine + 5-(2-Hydroxyethyl)-4-methylthiazole + H+ (R02133, EC 3.5.99.2). Catalysed by thiaminase (transcriptional activator TenA): tenA (LT974_12570), tenA (LT974_15970).
4-Amino-5-aminomethyl-2-methylpyrimidine => 4-Amino-5-hydroxymethyl-2-methylpyrimidine. 4-Amino-5-aminomethyl-2-methylpyrimidine + H2O <=> 4-Amino-5-hydroxymethyl-2-methylpyrimidine + Ammonia (R09993, EC 3.5.99.2). Catalysed by thiaminase (transcriptional activator TenA): tenA.

[Modules complete in this genome]
Thiamine biosynthesis, archaea, AIR (+ NAD+) => TMP/TPP (M00896)
